Fatty acid activation in Salisaeta longa DSM 21114
Subsystem of EMBL GEMs Salisaeta longa DSM 21114, a genome-scale metabolic model of Salisaeta longa DSM 21114. It holds 3 reactions and 5 genes.
The model file names no subsystems; reactions are grouped by the subsystem or pathway that their identifiers have in BiGG, VMH, KEGG or MetaCyc, so a group may be only a fragment of its pathway.

reaction | equation | compartment | EC | gene rule | PMID
FACOAL160: Fatty acid  CoA ligase  hexadecanoate | ATP + CoA + Hexadecanoate (n-C16:0) => AMP + Palmitoyl-CoA (n-C16:0CoA) + Diphosphate | cytosol | 6.2.1.3 | WP_022834314.1 or WP_022834593.1 or WP_022835033.1 or WP_022835175.1 or WP_022835537.1 | -
FACOAL161: Fatty acid  CoA ligase  hexadecenoate | ATP + CoA + Hexadecenoate (n-C16:1) => AMP + Hexadecenoyl-CoA (n-C16:1CoA) + Diphosphate | cytosol | - | WP_022834593.1 or WP_022835033.1 or WP_022835537.1 | -
FACOAL181: Fatty acid  CoA ligase  octadecenoate | ATP + CoA + Octadecenoate (n-C18:1) => AMP + Octadecenoyl-CoA (n-C18:1CoA) + Diphosphate | cytosol | - | WP_022834593.1 or WP_022835033.1 or WP_022835537.1 | -